MapMan bin: Chromatin organisation > chromatin structure > structure modulation
Species: Oryza sativa Kitaake
Database: MapMan bin assignment (PLAZA 5.0)
Identifier: 12.1.4
Parent bin: Chromatin organisation > chromatin structure
Child terms with annotated genes: Chromatin organisation > chromatin structure > structure modulation > regulatory factor (DEK) (3)

Chromatin organisation > chromatin structure > structure modulation > regulatory factor (DEK) (3):
- OsKitaake03g215300
- OsKitaake01g453800
- OsKitaake03g247500
